Cell cycle organisation > DNA replication > telomere replication > telomere integrity maintenance complex > component CTC1
Anthoceros agrestis, MapMan bin assignment (PLAZA 5.0)

Identifier: 13.2.5.2.3
Parent bin: Cell cycle organisation > DNA replication > telomere replication > telomere integrity maintenance complex

Genes assigned to this bin (1):
- AagrBONN_evm.TU.Sc2ySwM_368.213
